L-phenylalanine degradation in Sylvietta virens

Class: Amino-acid degradation. Proteins placed by automatic annotation (unreviewed entries).

Sub-pathway: acetoacetate and fumarate from L-phenylalanine
Step 1 of 6: phenylalanine 4-monooxygenase (EC 1.14.16.1). Genes: Pah (SYLVIR_R07723, A0A7L0L5P4)
  (6R)-L-erythro-5,6,7,8-tetrahydrobiopterin + L-phenylalanine + O2 = (4aS,6R)-4a-hydroxy-L-erythro-5,6,7,8-tetrahydrobiopterin + L-tyrosine [RHEA:20273]
Step 2 of 6: tyrosine transaminase (EC 2.6.1.5); aromatic-amino-acid transaminase (EC 2.6.1.57). Genes: Tat (SYLVIR_R03251, A0A7L0L6Y9)
  L-tyrosine + 2-oxoglutarate = 3-(4-hydroxyphenyl)pyruvate + L-glutamate [RHEA:15093]
Step 4 of 6: homogentisate 1,2-dioxygenase (EC 1.13.11.5). Genes: Hgd (SYLVIR_R06262, A0A7L0KZG6)
  homogentisate + O2 = 4-maleylacetoacetate + H(+) [RHEA:15449]
Step 5 of 6: maleylacetoacetate isomerase (EC 5.2.1.2); glutathione transferase (EC 2.5.1.18). Genes: Gstz1 (SYLVIR_R13500, A0A7L0KPR4)
  4-maleylacetoacetate = 4-fumarylacetoacetate [RHEA:14817]
  RX + glutathione = an S-substituted glutathione + a halide anion + H(+) [RHEA:16437]
Step 6 of 6: fumarylacetoacetase (EC 3.7.1.2). Genes: Fah (SYLVIR_R01766, A0A7L0KVH7)
  4-fumarylacetoacetate + H2O = acetoacetate + fumarate + H(+) [RHEA:10244]
